Gluconeogenesis in Lusitaniella coriacea LEGE 07157

Class: Carbohydrate biosynthesis. Proteins placed by automatic annotation (unreviewed entries).

Member: pyruvate, water dikinase (EC 2.7.9.2). Genes: IQ249_05405 (A0A8J7AXE0)
  pyruvate + ATP + H2O = phosphoenolpyruvate + AMP + phosphate + 2 H(+) [RHEA:11364]
Member: glucose-6-phosphate isomerase (EC 5.3.1.9). Genes: pgi (IQ249_20270, A0A8J7J5S7)
  alpha-D-glucose 6-phosphate = beta-D-fructose 6-phosphate [RHEA:11816]
Member: triose-phosphate isomerase (EC 5.3.1.1). Genes: tpiA (IQ249_02980, A0A8J7B8N3)
  D-glyceraldehyde 3-phosphate = dihydroxyacetone phosphate [RHEA:18585]
